L-tryptophan biosynthesis in Rhizobium metallidurans

Class: Amino-acid biosynthesis. Proteins placed by automatic annotation (unreviewed entries).

Sub-pathway: L-tryptophan from chorismate
Step 1 of 5: anthranilate synthase (EC 4.1.3.27). Genes: GGQ67_001320 (A0A7W6CU57)
  chorismate + L-glutamine = anthranilate + pyruvate + L-glutamate + H(+) [RHEA:21732]
Step 2 of 5: anthranilate phosphoribosyltransferase (EC 2.4.2.18). Genes: trpD (GGQ67_002266, A0A7W6CP34)
  N-(5-phospho-beta-D-ribosyl)anthranilate + diphosphate = 5-phospho-alpha-D-ribose 1-diphosphate + anthranilate [RHEA:11768]
Step 3 of 5: phosphoribosylanthranilate isomerase (EC 5.3.1.24). Genes: trpF (GGQ67_002112, A0A7W6CNT0)
  N-(5-phospho-beta-D-ribosyl)anthranilate = 1-(2-carboxyphenylamino)-1-deoxy-D-ribulose 5-phosphate [RHEA:21540]
Step 4 of 5: indole-3-glycerol-phosphate synthase (EC 4.1.1.48). Genes: trpC (GGQ67_002265, A0A7W6CR05)
  1-(2-carboxyphenylamino)-1-deoxy-D-ribulose 5-phosphate + H(+) = (1S,2R)-1-C-(indol-3-yl)glycerol 3-phosphate + CO2 + H2O [RHEA:23476]
Step 5 of 5: tryptophan synthase (EC 4.2.1.20). Genes: trpA (GGQ67_002114, A0A7W6CNS1), trpB (GGQ67_002113, A0A7W6CQ87)
  (1S,2R)-1-C-(indol-3-yl)glycerol 3-phosphate + L-serine = D-glyceraldehyde 3-phosphate + L-tryptophan + H2O [RHEA:10532]
